Carbohydrate-active enzymes of one genome, by CAZy family (locus or protein name [GenBank protein]).
Glycoside Hydrolases (GH) in 45 proteins; GlycosylTransferases (GT) in 36 proteins; Polysaccharide Lyases (PL) in 2 proteins; Carbohydrate Esterases (CE) in 6 proteins; Carbohydrate-Binding Modules (CBM) in 11 proteins

GH3
  AC251_12200 [API75245.1]
GH5
  AC251_19280 [API76767.1]
GH13
  AC251_19650 [API76833.1]
  AC251_19625 [API76828.1]
GH15
  AC251_10075 [API74877.1]
GH18+CBM5
  AC251_19825 [API76863.1]
GH23
  AC251_06100 [API74167.1]
  AC251_12665 [API75333.1]
  AC251_03380 [API76344.1]
  AC251_17670 [API76559.1]
  AC251_14340 [API75618.1]
  AC251_18130 [API77982.1]
GH23+CBM50
  AC251_08230 [API74546.1]
GH24
  AC251_13105 [API75409.1]
  AC251_01205 [API73296.1]
  AC251_13450 [API76489.1]
GH28
  AC251_09455 [API74765.1]
  AC251_22735 [API77382.1]
  AC251_23050 [API77437.1]
GH31
  AC251_12115 [API75232.1]
GH32
  AC251_24945 [API77765.1]
GH37
  AC251_19835 [API76865.1]
GH73
  AC251_20175 [API76929.1]
GH77
  AC251_19630 [API76829.1]
GH102
  AC251_03050 [API73617.1]
GH103
  AC251_12885 [API75372.1]
  AC251_24735 [API77729.1]
GH104
  AC251_09160 [API74712.1]
GH135
  AC251_18890 [API76698.1]
GH166+CE21
  AC251_06175 [API74179.1]
  AC251_01535 [API76314.1]
GH186
  AC251_01925 [API73424.1]
  AC251_19760 [API76853.1]
  AC251_02890 (MdoG) [API73589.1]
GH191
  AC251_06325 [API74209.1]
GHnc
  AC251_02945 [API73598.1]
  AC251_22775 [API77389.1]
  AC251_24870 [API78106.1]
  AC251_09580 [API76428.1]
GHnc+GH13
  AC251_19655 [API76834.1]
GT1
  AC251_03935 [API73772.1]
GT2
  AC251_15865 [API75891.1]
  AC251_14555 [API75656.1]
  AC251_20360 [API76961.1]
  AC251_06525 [API74246.1]
  AC251_20255 [API78016.1]
  AC251_02885 [API73588.1]
  AC251_06535 [API74248.1]
  AC251_19890 [API76876.1]
  AC251_10760 [API74998.1]
  AC251_14545 [API75655.1]
  AC251_06530 [API74247.1]
GT4
  AC251_23605 [API77530.1]
  AC251_06200 [API74184.1]
  AC251_07125 [API74353.1]
  AC251_23585 [API77526.1]
  AC251_21675 [API78044.1]
GT5
  AC251_19660 [API76835.1]
GT9
  AC251_21670 [API77195.1]
  AC251_15190 [API75768.1]
  AC251_14525 [API75651.1]
GT19
  AC251_10280 [API74910.1]
GT20
  AC251_24045 [API77609.1]
  AC251_22235 [API77293.1]
GT28
  AC251_03230 [API73647.1]
GT30
  AC251_14520 [API75650.1]
GT32
  AC251_20365 [API76962.1]
GT51
  AC251_03570 [API73706.1]
  AC251_02370 [API73498.1]
GT83
  AC251_24515 [API78098.1]
  AC251_10745 [API74995.1]
GT104
  AC251_12190 [API75244.1]
GT119
  AC251_03225 [API73646.1]
  AC251_17800 [API76233.1]
GT121
  AC251_06520 [API74245.1]
GT122
  AC251_14550 [API76507.1]
PL3
  AC251_03575 [API73707.1]
PLnc
  AC251_23590 [API77527.1]
CE4
  AC251_06945 [API74319.1]
CE4+GH153
  AC251_19885 [API76875.1]
CE8
  AC251_19195 [API76751.1]
CE11
  AC251_03265 [API73654.1]
CBM32
  AC251_19845 [API76867.1]
CBM48+GH13
  AC251_19640 [API76831.1]
  AC251_19635 [API76830.1]
  AC251_19645 [API76832.1]
CBM50
  AC251_06810 [API74296.1]
  AC251_12155 [API75240.1]
  AC251_11345 [API75102.1]
  AC251_17770 [API76227.1]
CBM63
  AC251_13805 [API75521.1]

Together, these records describe Ralstonia solanacearum EP1.